Fructose and mannose metabolism in Campylobacter lanienae NCTC 13004
Subsystem of 1031753.3 (emmamglass/ProbioticsAndWomensHealth), a genome-scale metabolic model of Campylobacter lanienae NCTC 13004. It holds 9 reactions and 13 genes.
The model file names no subsystems; reactions are grouped by the subsystem or pathway that their identifiers have in BiGG, VMH, KEGG or MetaCyc, so a group may be only a fragment of its pathway.
The model names genes by KEGG entries, such as clx:CLAN_0540. These are probably homologs, not this organism's own genes.

1. L-Fuculose-1-Phosphate Lactaldehyde-Lyase, EC 4.1.2.17
   L-Fuculose1-phosphate ⇌ L-Lactaldehyde + Glycerone-phosphate  (cytosol)
   Genes: clx:CLAN_0540

2. D-Fructose 1-phosphate D-glyceraldehyde-3-phosphate-lyase, EC 4.1.2.13
   D-fructose-1-phosphate ⇌ D-Glyceraldehyde + Glycerone-phosphate  (cytosol)
   Genes: clx:CLAN_1011

3. Mannose-1-Phosphate Guanylyltransferase, EC 2.7.7.13
   D-Mannose1-phosphate + GTP → GDP-mannose + PPi  (cytosol)
   Genes: ful:C4N20_04100 or ncl:C5F47_02775

4. D-Allose-6-Phosphate Aldose-Ketose-Isomerase, EC 5.3.1.-
   D-Allose 6-phosphate ⇌ Allulose 6-phosphate  (cytosol)
   Genes: pcay:FRD00_24375 or dca:Desca_2643 or clx:CLAN_0939

5. GDP-6-deoxy-D-mannose:NADP+ 4-oxidoreductase, EC 1.1.1.187, 1.1.1.281
   GDP-D-rhamnose + NADP ⇌ GDP-4-dehydro-D-rhamnose + NADPH + H+  (cytosol)
   Genes: clx:CLAN_0158

6. GDP-6-deoxy-D-mannose:NAD+ 4-oxidoreductase, EC 1.1.1.187, 1.1.1.281
   GDP-D-rhamnose + NAD ⇌ NADH + H+ + GDP-4-dehydro-D-rhamnose  (cytosol)
   Genes: clx:CLAN_0158

7. GDP-L-fucose synthase, EC 1.1.1.271
   NADPH + H+ + GDP-4-dehydro-D-rhamnose ⇌ GDP-L-fucose + NADP  (cytosol)
   Genes: clx:CLAN_0160 or clx:CLAN_0163 or clx:CLAN_0162

8. D-Mannose 6-phosphate 1,6-phosphomutase, EC 5.4.2.8
   D-Mannose1-phosphate ⇌ D-mannose-6-phosphate  (cytosol)
   Genes: clx:CLAN_0983

9. D-mannose-6-phosphate aldose-ketose-isomerase, EC 5.3.1.8
   D-mannose-6-phosphate ⇌ 6-O-phosphonato-beta-D-fructofuranose  (cytosol)
   Genes: pmi:PMT9312_1329